MapMan bin: Amino acid metabolism > aspartate group amino acid biosynthesis > aspartate-derived amino acids > lysine > LL-diaminopimelate aminotransferase
Species: Lotus japonicus
Database: MapMan bin assignment (MapMan store resource 543)
Identifier: 4.2.2.3.3
Parent bin: Amino acid metabolism > aspartate group amino acid biosynthesis > aspartate-derived amino acids > lysine

Genes assigned to this bin (2):
- lotjagi4g1v0043900
- lotjagi6g1v0204600
